One subsystem of EMBL GEMs Methylosarcina lacus LW14, a genome-scale metabolic model of Methylosarcina lacus LW14: 5 reactions and 3 genes.
The model file names no subsystems; reactions are grouped by the subsystem or pathway that their identifiers have in BiGG, VMH, KEGG or MetaCyc, so a group may be only a fragment of its pathway.

- Acetyl-CoA + Decanoyl CoA <=> 3-Oxododecanoyl-CoA + CoA in the cytosol. Acetyl CoA C acyltransferase  decanoyl CoA (EC 2.3.1.16), encoded by WP_024297068.1.
- Acetyl-CoA + Dodecanoyl CoA n C120CoA <=> 3-Oxotetradecanoyl-CoA + CoA in the cytosol. Acetyl CoA C acyltransferase  dodecanoyl CoA, encoded by WP_024297068.1.
- O2 + 2 2-Methylbutanoyl-CoA => 2 H2O + 2 Trans-2-Methylbut-2-enoyl-CoA in the cytosol. Acyl CoA dehydrogenase  2 methylbutnoyl CoA (EC 1.3.99.2), encoded by WP_024299002.1 or WP_024299005.1.
- NAD+ + Decanoyl CoA <=> Trans-Dec-2-enoyl-CoA + H+ + NADH in the cytosol. Acyl CoA dehydrogenase  decanoyl CoA (EC 1.1.1, 1.3.99.3), encoded by WP_024299005.1.
- NAD+ + Dodecanoyl CoA n C120CoA <=> H+ + NADH + Trans Dodec 2 enoyl CoA in the cytosol. Acyl CoA dehydrogenase  dodecanoyl CoA, encoded by WP_024299005.1.

Subsystem: Lipids